A KEGG organism pathway
Organism: Methylobacterium fujisawaense (Prokaryotes > Bacteria > Alphaproteobacteria > Methylobacterium)
Derived from the reference map by orthology, which does not show that the pathway is active here.
Only part of this genome's gene assignments is listed here.

Genes:
- xth (ABC766_20635): exodeoxyribonuclease III [K01142; EC 3.1.11.2]
- xth (ABC766_25705): exodeoxyribonuclease III [K01142; EC 3.1.11.2]
- ABC766_02220: DNA-3-methyladenine glycosylase 2 family protein [K01247; EC 3.2.2.21]
- ligA (ABC766_10920): DNA ligase (NAD+) [K01972; EC 6.5.1.2]
- polA (ABC766_21650): DNA polymerase I [K02335; EC 2.7.7.7]
- mutY (ABC766_05605): A/G-specific adenine glycosylase [K03575; EC 3.2.2.31]
- recJ (ABC766_26325): single-stranded-DNA-specific exonuclease [K07462; EC 3.1.-.-]
- mutM (ABC766_20785): formamidopyrimidine-DNA glycosylase [K10563; EC 3.2.2.23, 4.2.99.18]
- nth (ABC766_21900): endonuclease III [K10773; EC 3.2.2.-, 4.2.99.18]

Name of this pathway: Base excision repair - Methylobacterium fujisawaense
KEGG pathway mfuj03410
Class: Genetic Information Processing > Replication and repair
